AGORA2 Yersinia kristensenii Y231: Ubiquinone and other terpenoid-quinone biosynthesis
Organism: Yersinia kristensenii Y231
22 reactions and 15 genes.

- 2-Octaprenyl-3-methyl-6-methoxy-1,4-benzoquinone + NADPH + O2 => H2O + NADP+ + 2-Octaprenyl-3-methyl-5-hydroxy-6-methoxy-1,4-benzoquinone in the cytosol. oxidoreductase (EC 1.14.13.-), encoded by Yersinia_kristensenii_Y231__.RAST.CDS.1247. MetaNetX MNXR60025.
- S-Adenosyl-L-methionine + 2-Octaprenyl-3-methyl-5-hydroxy-6-methoxy-1,4-benzoquinone <=> S-Adenosyl-L-homocysteine + Ubiquinone-8 in the cytosol. 3-demethylubiquinone-9 3-o-methyltransferase (EC 2.1.1.64), encoded by Yersinia_kristensenii_Y231__.RAST.CDS.4072. MetaNetX MNXR85363.
- chorismate => 4-hydroxybenzoate + Pyruvate in the cytosol. Chorismate pyruvate lyase (EC 4.1.3.40), encoded by Yersinia_kristensenii_Y231__.RAST.CDS.2984. MetaNetX MNXR1161.
- 4-hydroxybenzoate + all-trans-Octaprenyl diphosphate => 3-Octaprenyl-4-hydroxybenzoate + Diphosphate in the cytosol. Hydroxybenzoate octaprenyltransferase (EC 2.5.1.39), encoded by Yersinia_kristensenii_Y231__.RAST.CDS.2985. MetaNetX MNXR55621.
- 3-Octaprenyl-4-hydroxybenzoate + H+ => 2-Octaprenylphenol + CO2 in the cytosol. Octaprenyl-hydroxybenzoate decarboxylase (EC 4.1.1.-), encoded by Yersinia_kristensenii_Y231__.RAST.CDS.2924 or Yersinia_kristensenii_Y231__.RAST.CDS.4006. MetaNetX MNXR3978.
- 2-Octaprenylphenol + H+ + NADPH + O2 => 2-Octaprenyl-6-hydroxyphenol + H2O + NADP+ in the cytosol. R04987 (EC 1.14.13.-), encoded by Yersinia_kristensenii_Y231__.RAST.CDS.2916. MetaNetX MNXR15867.
- 2-Octaprenyl-6-hydroxyphenol + S-Adenosyl-L-methionine => 2-Octaprenyl-6-methoxyphenol + S-Adenosyl-L-homocysteine + H+ in the cytosol. 2-octaprenyl-6-hydroxyphenol methylase (EC 2.1.1.222, 2.1.1.64), encoded by Yersinia_kristensenii_Y231__.RAST.CDS.4072. MetaNetX MNXR3953.
- 2-Octaprenyl-6-methoxyphenol + O2 => 2-Octaprenyl-6-methoxy-1,4-benzoquinone + H2O in the cytosol. 2-octaprenyl-6-methoxyphenol hydroxylase (EC 1.14.13.-), encoded by Yersinia_kristensenii_Y231__.RAST.CDS.3500. MetaNetX MNXR80794.
- 2-Octaprenyl-6-methoxyphenol + 2 ATP + 3 H2O + NAD+ => 2-Octaprenyl-6-methoxy-1,4-benzoquinol + 2 ADP + 3 H+ + NADH + 2 phosphate in the cytosol. 2-octaprenyl-6-methoxyphenol hydroxylase (anaerobic) (EC 1.14.13.-), no gene assigned.
- 2-Octaprenyl-6-methoxy-1,4-benzoquinol + S-Adenosyl-L-methionine => 2-Octaprenyl-3-methyl-6-methoxy- 1,4-benzoquinol + S-Adenosyl-L-homocysteine + H+ in the cytosol. 2-Octaprenyl-6-methoxy-benzoquinol methylase (EC 2.1.1.201), no gene assigned. MetaNetX MNXR69584.
- 2-Octaprenyl-3-methyl-6-methoxy- 1,4-benzoquinol + 2 ATP + 3 H2O + NAD+ => 2-Octaprenyl-3-methyl-5-hydroxy-6-methoxy-1,4-benzoquinol + 2 ADP + 3 H+ + NADH + 2 phosphate in the cytosol. 2-Octaprenyl-3-methyl-6-methoxy-1,4-benzoquinol hydroxylase (anaerobic) (EC 1.14.13.-), no gene assigned. MetaNetX MNXR69587.
- 2-Octaprenyl-3-methyl-5-hydroxy-6-methoxy-1,4-benzoquinol + S-Adenosyl-L-methionine => S-Adenosyl-L-homocysteine + H+ + Ubiquinol-8 in the cytosol. 3-Dimethylubiquinonol 3-methyltransferase (EC 2.1.1.64), no gene assigned. MetaNetX MNXR1632.
- 2-Octaprenylphenol + 2 ATP + 3 H2O + NAD+ => 2-Octaprenyl-6-hydroxyphenol + 2 ADP + 3 H+ + NADH + 2 phosphate in the cytosol. 2-Octaprenylphenol hydroxylase (anaerobic), no gene assigned. MetaNetX MNXR3981.
- chorismate <=> Isochorismate in the cytosol. isochorismate synthase (EC 5.4.99.6), encoded by Yersinia_kristensenii_Y231__.RAST.CDS.4058 or Yersinia_kristensenii_Y231__.RAST.CDS.3247 or Yersinia_kristensenii_Y231__.RAST.CDS.4058. MetaNetX MNXR3070.
- 2-Oxoglutarate + H+ + Isochorismate => 2-Succinyl-5-enolpyruvyl-6-hydroxy-3-cyclohexene-1-carboxylate + CO2 in the cytosol. 2-succinyl-5-enolpyruvyl-6-hydroxy-3-cyclohexene-1-carboxylic-acid synthase (EC 2.2.1.9), encoded by Yersinia_kristensenii_Y231__.RAST.CDS.4059. MetaNetX MNXR57284.
- 2-Succinyl-5-enolpyruvyl-6-hydroxy-3-cyclohexene-1-carboxylate => 2-Succinyl-6-hydroxy-2,4-cyclohexadiene-1-carboxylate + Pyruvate in the cytosol. 2-succinyl-6-hydroxy-2,4-cyclohexadiene-1-carboxylate synthase (EC 4.2.99.20), encoded by Yersinia_kristensenii_Y231__.RAST.CDS.4060. MetaNetX MNXR57288.
- 2-Succinyl-6-hydroxy-2,4-cyclohexadiene-1-carboxylate => H2O + o-Succinylbenzoate in the cytosol. O-succinylbenzoate-CoA synthase (EC 4.2.1.-), encoded by Yersinia_kristensenii_Y231__.RAST.CDS.4062. MetaNetX MNXR4945.
- ATP + CoA + o-Succinylbenzoate => AMP + Diphosphate + O-Succinylbenzoyl-CoA in the cytosol. o-succinylbenzoate-CoA ligase (EC 6.2.1.26), encoded by Yersinia_kristensenii_Y231__.RAST.CDS.4063. MetaNetX MNXR4944.
- H+ + O-Succinylbenzoyl-CoA => 1,4-Dihydroxy-2-naphthoyl-CoA + H2O in the cytosol. 1,4-dihydroxy-2-naphthoyl-CoA synthase, encoded by Yersinia_kristensenii_Y231__.RAST.CDS.4061.
- O-Succinylbenzoyl-CoA => CoA + 1,4-Dihydroxy-2-naphthoate in the cytosol. naphthoate synthase (EC 4.1.3.36), encoded by Yersinia_kristensenii_Y231__.RAST.CDS.4061. MetaNetX MNXR3857.
- 1,4-Dihydroxy-2-naphthoate + H+ + all-trans-Octaprenyl diphosphate => 2-Demethylmenaquinol 8 + CO2 + Diphosphate in the cytosol. 1,4-dihydroxy-2-naphthoate octaprenyltransferase (EC 2.5.1.74), no gene assigned. MetaNetX MNXR55224.
- 2-Demethylmenaquinol 8 + S-Adenosyl-L-methionine => S-Adenosyl-L-homocysteine + H+ + Menaquinol 8 in the cytosol. S-adenosylmethione:2-demthylmenaquinole methyltransferase (menaquinone 8) (EC 2.1.1.163), no gene assigned. MetaNetX MNXR710.

Genes: Yersinia_kristensenii_Y231__.RAST.CDS.1247, Yersinia_kristensenii_Y231__.RAST.CDS.3500, Yersinia_kristensenii_Y231__.RAST.CDS.2984, Yersinia_kristensenii_Y231__.RAST.CDS.4061, Yersinia_kristensenii_Y231__.RAST.CDS.4072, Yersinia_kristensenii_Y231__.RAST.CDS.2985, Yersinia_kristensenii_Y231__.RAST.CDS.4058, Yersinia_kristensenii_Y231__.RAST.CDS.3247, Yersinia_kristensenii_Y231__.RAST.CDS.2916, Yersinia_kristensenii_Y231__.RAST.CDS.2924, Yersinia_kristensenii_Y231__.RAST.CDS.4006, Yersinia_kristensenii_Y231__.RAST.CDS.4059, Yersinia_kristensenii_Y231__.RAST.CDS.4060, Yersinia_kristensenii_Y231__.RAST.CDS.4063, Yersinia_kristensenii_Y231__.RAST.CDS.4062